# Tryptophan metabolism - Angustibacter sp. McL0619
KEGG pathway angu00380
Organism: Angustibacter sp. McL0619
Projected from a reference pathway through KEGG orthologs, so not all of it need apply to this organism.
Only part of this genome's gene assignments is listed here.
Class: Metabolism > Amino acid metabolism

[Reactions]
- 2-Oxoadipate => Glutaryl-CoA. 2-Oxoadipate + CoA + NAD+ <=> Glutaryl-CoA + CO2 + NADH + H+ (R01933, EC 1.2.1.-). Catalysed by dihydrolipoyl dehydrogenase: lpdA (ACPPVT_13330).
